MapMan bin: RNA processing > organelle machinery > RNA modification > C-to-U RNA editing > PPR-type RNA editing factor activities > RNA editing factor (SLO1)
Species: Spirodela polyrhiza
Database: MapMan bin assignment (MapMan store resource 545)
Identifier: 16.6.2.2.4.1
Parent bin: RNA processing > organelle machinery > RNA modification > C-to-U RNA editing > PPR-type RNA editing factor activities

Genes assigned to this bin (1):
- spipo5g0057100
